(R)-pantothenate biosynthesis in Rhodoferax koreensis

Class: Cofactor biosynthesis. Proteins placed by automatic annotation (unreviewed entries).

Sub-pathway: (R)-pantoate from 3-methyl-2-oxobutanoate
Step 1 of 2: 3-methyl-2-oxobutanoate hydroxymethyltransferase (EC 2.1.2.11). Genes: panB (RD110_05375, A0A1P8JSF0)
  (6R)-5,10-methylene-5,6,7,8-tetrahydrofolate + 3-methyl-2-oxobutanoate + H2O = 2-dehydropantoate + (6S)-5,6,7,8-tetrahydrofolate [RHEA:11824]
Step 2 of 2: 2-dehydropantoate 2-reductase (EC 1.1.1.169). Genes: RD110_00980 (A0A1P8JQD5), RD110_03065 (A0A1P8JRC4), RD110_13460 (A0A1P8JWF0), RD110_17470 (A0A1P8JYD9), RD110_22480 (A0A1P8K0V7), RD110_25100 (A0A1P8K260)
  (R)-pantoate + NADP(+) = 2-dehydropantoate + NADPH + H(+) [RHEA:16233]

Sub-pathway: (R)-pantothenate from (R)-pantoate and beta-alanine
Step 1 of 1: pantoate--beta-alanine ligase (AMP-forming) (EC 6.3.2.1). Genes: panC (RD110_06480, A0A1P8JSZ7)
  (R)-pantoate + beta-alanine + ATP = (R)-pantothenate + AMP + diphosphate + H(+) [RHEA:10912]
